Gut microbiome atlas model msp_1837: Histidine metabolism
Organism: unclassified Alistipes (metagenomic species pangenome msp_1837)
8 reactions.
The model file names no subsystems; reactions are grouped by the subsystem or pathway that their identifiers have in BiGG, VMH, KEGG or MetaCyc, so a group may be only a fragment of its pathway.

reaction | equation | compartment | EC | gene rule | PMID
rxn00865: Nalpha-(beta-alanyl)-L-histidine hydrolase | H2O + Carnosine <=> beta-Alanine + L-Histidine | cytosol | 3.4.13.3, 3.4.13.20 | - | -
rxn00867: L-Histidine ammonia-lyase | L-Histidine <=> NH3 + Urocanate | cytosol | 4.3.1.3 | - | -
rxn01642: 4-imidazolone-5-propanoate amidohydrolase | H2O + 4-Imidazolone-5-propanoate => N-Formimino-L-glutamate | cytosol | 3.5.2.7 | - | -
rxn01641: 5-Formiminotetrahydrofolate:L-glutamate N-formiminotransferase | L-Glutamate + 5-Formiminotetrahydrofolate <=> Tetrahydrofolate + N-Formimino-L-glutamate | cytosol | 2.1.2.5 | - | -
rxn02085: 4,5-Dihydro-4-oxo-5-imidazolepropanoate hydro-lyase | 4-Imidazolone-5-propanoate => H2O + Urocanate | cytosol | 4.2.1.49 | - | -
rxn02160: L-Histidinol-phosphate phosphohydrolase | H2O + L-histidinol-phosphate => Phosphate + H+ + L-Histidinol | cytosol | 3.1.3.15 | - | -
rxn02320: 5-Amino-2-oxopentanoate:2-oxoglutarate aminotransferase | 2-Oxoglutarate + L-histidinol-phosphate <=> L-Glutamate + imidazole acetol-phosphate | cytosol | 2.6.1.9 | - | -
rxn03135: Imidazole-glycerol-3-phosphate synthase | L-Glutamine + phosphoribulosylformimino-AICAR-phosphate => L-Glutamate + H+ + D-erythro-imidazol-glycerol-phosphate + AICAR | cytosol | 2.4.2.-, 4.1.3.-, 4.3.2.10 | - | -